A KEGG organism pathway
Organism: Myotis lucifugus (little brown bat) (Eukaryotes > Animals > Mammals > Chiroptera)
The steps and any description are KEGG's general ones. This genome's genes are matched to them by orthology.

[Interactions and regulation (reference wiring, genes placed by orthology)]
CALML4 group (CALML4, CALM2, CALM1, 102417912 [CALM], 102419493 [CALM], 102419808 [CALM], 102440407 [CALM], 102443136 [CALM]) binds MYO3B/MYO3A.
MYO3B/MYO3A binds 102425233 [ACTB_G1]/102433374 [ACTB_G1].
GNAQ/GNG13 activates PLCB1 group (PLCB1, PLCB2, PLCB3, PLCB4, 102432706 [PLCB]).
PLCB1 group activates Diacylglycerol and D-myo-Inositol 1,4,5-trisphosphate.
Diacylglycerol activates PRKCA.
PRKCA activates TRPC4 by phosphorylation.
Arachidonate activates TRPC4.
Calcium cation activates PRKCA.
Calcium cation binds CALML4 group.
Calcium cation acts indirectly on TRPC4.

[Genes]
102419138: beta-adrenergic receptor kinase 2 [K00910; EC 2.7.11.15]
GRK2 (102432583): beta-adrenergic receptor kinase 1 [K00910; EC 2.7.11.15]
102441969: LOW QUALITY PROTEIN: beta-adrenergic receptor kinase 2 [K00910; EC 2.7.11.15]
102417912: calmodulin-A-like isoform X1 [K02183]
102419493: calmodulin-like protein 3 [K02183]
102419808: calmodulin-like protein 5 [K02183]
CALML4 (102426645): LOW QUALITY PROTEIN: calmodulin-like protein 4 [K02183]
CALM2 (102430787): calmodulin-2 isoform X1 [K02183]
CALM1 (102434863): calmodulin-1 [K02183]
102440407: calmodulin-like [K02183]
102443136: calmodulin-like [K02183]
PRKCA (102438932): protein kinase C alpha type isoform X2 [K02677; EC 2.7.11.13]
CAMK2G (102427134): calcium/calmodulin-dependent protein kinase type II subunit gamma isoform X5 [K04515; EC 2.7.11.17]
102428043: LOW QUALITY PROTEIN: calcium/calmodulin-dependent protein kinase type II subunit delta-like [K04515; EC 2.7.11.17]
CAMK2A (102440347): calcium/calmodulin-dependent protein kinase type II subunit alpha isoform X1 [K04515; EC 2.7.11.17]
GNG13 (102431853): guanine nucleotide-binding protein G(I)/G(S)/G(O) subunit gamma-13 [K04547]
GNAQ (102424688): guanine nucleotide-binding protein G(q) subunit alpha [K04634]
TRPC4 (102431226): short transient receptor potential channel 4 isoform X1 [K04967]
102425233: actin, cytoplasmic 2 [K05692]
102433374: actin, cytoplasmic 1-like [K05692]
PLCB1 (102429686): 1-phosphatidylinositol 4,5-bisphosphate phosphodiesterase beta-1 [K05858; EC 3.1.4.11]
PLCB2 (102432440): LOW QUALITY PROTEIN: 1-phosphatidylinositol 4,5-bisphosphate phosphodiesterase beta-2 [K05858; EC 3.1.4.11]
102432706: 1-phosphatidylinositol 4,5-bisphosphate phosphodiesterase beta-1 [K05858; EC 3.1.4.11]
PLCB3 (102438291): 1-phosphatidylinositol 4,5-bisphosphate phosphodiesterase beta-3 [K05858; EC 3.1.4.11]
PLCB4 (102441813): 1-phosphatidylinositol 4,5-bisphosphate phosphodiesterase beta-4 isoform X2 [K05858; EC 3.1.4.11]
MYO3B (102419039): myosin-IIIb [K08834; EC 2.7.11.1]
MYO3A (102422111): myosin-IIIa [K08834; EC 2.7.11.1]
DAGLB (102435981): sn1-specific diacylglycerol lipase beta isoform X1 [K13806; EC 3.1.1.116]
PPEF2 (102424157): serine/threonine-protein phosphatase with EF-hands 2 isoform X1 [K13807; EC 3.1.3.16]
PPEF1 (102431988): serine/threonine-protein phosphatase with EF-hands 1 [K13807; EC 3.1.3.16]

This pathway is Phototransduction - fly - Myotis lucifugus (little brown bat).
KEGG pathway mlf04745
Class: Organismal Systems > Sensory system

Phototransduction is the process that converts the signal of light (photons) into a change of membrane potential in photoreceptor cells. Drosophila visual signaling is initiated with the activation of rhodopsin by light. Rhodopsin is composed of a protein, opsin, covalently linked to a chromophore, 3-hydroxy-11-cis-retinal. Upon absorption of a light photon the chromophore is isomerized from the 11-cis to the all-trans configuration which induces a structural change that activates the opsin. This photoconversion activates heterotrimeric Gq protein via GTP-GDP exchange, releasing the G(alpha)q subunit. G(alpha)q activates PLC, generating InsP3 and DAG from PIP2. DAG may further release polyunsaturated fatty acids (PUFAs) via action of DAG lipase. This reaction leads to the opening of cation-selective channels (trp and trpl genes) and causes the depolarization of the photoreceptor cells. The transduction proteins rhodopsin, G(alpha)q, PLC, PKC, TRP, and TRPL are coordinated by a polymer of INAD scaffold proteins.
